Organism: Bacillus fungorum. Proteins placed by automatic annotation (unreviewed entries).

Sub-pathway: UMP from uracil
Step 1 of 1: uracil phosphoribosyltransferase (EC 2.4.2.9). Genes: upp (CO726_08750, A0A2G6QEW0)
  UMP + diphosphate = 5-phospho-alpha-D-ribose 1-diphosphate + uracil [RHEA:13017]

Sub-pathway: UMP from uridine
Step 1 of 1: uridine/cytidine kinase (EC 2.7.1.48). Genes: udk (CO726_00050, A0A2G6QIS6)
  uridine + ATP = UMP + ADP + H(+) [RHEA:16825]
  cytidine + ATP = CMP + ADP + H(+) [RHEA:24674]

Pathway: UMP biosynthesis via salvage pathway (pyrimidine metabolism) in Bacillus fungorum.
